Protein ubiquitination in Malurus cyaneus samueli

Class: Protein modification. Proteins placed by automatic annotation (unreviewed entries).

Member: non-specific serine/threonine protein kinase (EC 2.7.11.1). Genes: ENSMCSG00000015051.1 (A0A8C5UET4)
  L-seryl-[protein] + ATP = O-phospho-L-seryl-[protein] + ADP + H(+) [RHEA:17989]
  L-threonyl-[protein] + ATP = O-phospho-L-threonyl-[protein] + ADP + H(+) [RHEA:46608]
Member: small monomeric GTPase (EC 3.6.5.2). Genes: ENSMCSG00000014004.1 (A0A8C5UAE3)
  GTP + H2O = GDP + phosphate + H(+) [RHEA:19669]
Member: non-specific serine/threonine protein kinase (EC 2.7.11.1). Genes: ENSMCSG00000015051.1 (A0A8C5UGV3)
  L-threonyl-[protein] + ATP = O-phospho-L-threonyl-[protein] + ADP + H(+) [RHEA:46608]
  L-seryl-[protein] + ATP = O-phospho-L-seryl-[protein] + ADP + H(+) [RHEA:17989]
Other members. Genes: ENSMCSG00000000265.1 (A0A8C5SZ98), ENSMCSG00000000419.1 (A0A8C5SZD4), ENSMCSG00000000650.1 (A0A8C5T0T1), ENSMCSG00000000823.1 (A0A8C5T1A9), ENSMCSG00000000552.1 (A0A8C5T3I1), ENSMCSG00000000524.1 (A0A8C5T428), ENSMCSG00000000802.1 (A0A8C5T4X5), ENSMCSG00000001222.1 (A0A8C5T5I9), ENSMCSG00000001913.1 (A0A8C5T726), ENSMCSG00000000604.1 (A0A8C5T745), ENSMCSG00000002523.1 (A0A8C5T7W0), ENSMCSG00000000944.1 (A0A8C5T8D1), ENSMCSG00000002857.1 (A0A8C5T8K9), ENSMCSG00000002929.1 (A0A8C5T949), ENSMCSG00000002982.1 (A0A8C5T9A5), RNF168 (A0A8C5T9E8), ENSMCSG00000002377.1 (A0A8C5T9Z4), ENSMCSG00000003418.1 (A0A8C5TA68), ENSMCSG00000002817.1 (A0A8C5TAS2), ENSMCSG00000003044.1 (A0A8C5TBG8), ENSMCSG00000003723.1 (A0A8C5TBJ8), ENSMCSG00000003874.1 (A0A8C5TC48), ENSMCSG00000002108.1 (A0A8C5TCA3), ENSMCSG00000003148.1 (A0A8C5TCH7), ENSMCSG00000004162.1 (A0A8C5TCY1), ENSMCSG00000004372.1 (A0A8C5TDU4), ENSMCSG00000003607.1 (A0A8C5TDY5), ENSMCSG00000003403.1 (A0A8C5TEF4), ENSMCSG00000004856.1 (A0A8C5TES1), ENSMCSG00000004185.1 (A0A8C5TG47), ENSMCSG00000004847.1 (A0A8C5TGZ1), ENSMCSG00000002719.1 (A0A8C5TH15), ENSMCSG00000003694.1 (A0A8C5THZ9), ENSMCSG00000004778.1 (A0A8C5TI76), ENSMCSG00000006154.1 (A0A8C5TJD2), ENSMCSG00000006157.1 (A0A8C5TJK3), ENSMCSG00000006360.1 (A0A8C5TKN3), ENSMCSG00000004813.1 (A0A8C5TLV7), ENSMCSG00000006990.1 (A0A8C5TM78), ENSMCSG00000005066.1 (A0A8C5TMQ0), ENSMCSG00000006694.1 (A0A8C5TN39), ENSMCSG00000006721.1 (A0A8C5TN58), ENSMCSG00000007344.1 (A0A8C5TNH8), ENSMCSG00000007615.1 (A0A8C5TPB9), ENSMCSG00000006436.1 (A0A8C5TPI1), ENSMCSG00000008056.1 (A0A8C5TQ75), ENSMCSG00000007649.1 (A0A8C5TRP7), ENSMCSG00000008225.1 (A0A8C5TRZ6), ENSMCSG00000007765.1 (A0A8C5TS19), ENSMCSG00000007961.1 (A0A8C5TSD2), ENSMCSG00000008432.1 (A0A8C5TSX4), ENSMCSG00000007494.1 (A0A8C5TTA8), ENSMCSG00000008937.1 (A0A8C5TTG7), ENSMCSG00000008769.1 (A0A8C5TTW0), ENSMCSG00000006837.1 (A0A8C5TU56), ENSMCSG00000008619.1 (A0A8C5TUD0), ENSMCSG00000008902.1 (A0A8C5TVP2), RNF8 (A0A8C5TWM6), ENSMCSG00000009755.1 (A0A8C5TWM7), ENSMCSG00000009855.1 (A0A8C5TWV4), ENSMCSG00000009953.1 (A0A8C5TXR6), ENSMCSG00000009868.1 (A0A8C5TZ02), ENSMCSG00000010413.1 (A0A8C5U0M0), ENSMCSG00000010653.1 (A0A8C5U1K7), ENSMCSG00000011455.1 (A0A8C5U3B9), ENSMCSG00000011572.1 (A0A8C5U466), ENSMCSG00000012193.1 (A0A8C5U4E3), ENSMCSG00000011852.1 (A0A8C5U4S2), ENSMCSG00000011813.1 (A0A8C5U5E4), ENSMCSG00000011911.1 (A0A8C5U622), ENSMCSG00000012294.1 (A0A8C5U641), ENSMCSG00000010497.1 (A0A8C5U6J9), ENSMCSG00000012356.1 (A0A8C5U6N3), ENSMCSG00000012004.1 (A0A8C5U7A5), ENSMCSG00000012588.1 (A0A8C5U7G7), ENSMCSG00000013296.1 (A0A8C5U7K4), ENSMCSG00000012641.1 (A0A8C5U7Q5), ENSMCSG00000012843.1 (A0A8C5U8F1), ENSMCSG00000013010.1 (A0A8C5U902), ENSMCSG00000012865.1 (A0A8C5U978), ENSMCSG00000013155.1 (A0A8C5U9A6), ENSMCSG00000012359.1 (A0A8C5UA00), ENSMCSG00000013519.1 (A0A8C5UAN7), ENSMCSG00000013493.1 (A0A8C5UAQ3), ENSMCSG00000013477.1 (A0A8C5UB83), ENSMCSG00000013575.1 (A0A8C5UBF1), ENSMCSG00000012647.1 (A0A8C5UBS0), ENSMCSG00000014781.1 (A0A8C5UCY1), ENSMCSG00000014315.1 (A0A8C5UDB7), ENSMCSG00000014514.1 (A0A8C5UE12), ENSMCSG00000014401.1 (A0A8C5UED3), ENSMCSG00000012879.1 (A0A8C5UF74), ENSMCSG00000015112.1 (A0A8C5UGA5), ENSMCSG00000015657.1 (A0A8C5UGB6), ENSMCSG00000014352.1 (A0A8C5UGT5), ENSMCSG00000015051.1 (A0A8C5UH85), ENSMCSG00000015482.1 (A0A8C5UHU0), ENSMCSG00000015740.1 (A0A8C5UIA7), ENSMCSG00000015848.1 (A0A8C5UIJ9), ENSMCSG00000015847.1 (A0A8C5UIL3), ENSMCSG00000013902.1 (A0A8C5UIL8), ENSMCSG00000015792.1 (A0A8C5UIV3), ENSMCSG00000015537.1 (A0A8C5UKZ8), ENSMCSG00000015895.1 (A0A8C5UMM8), ENSMCSG00000015676.1 (A0A8C5UPI3), ENSMCSG00000000991.1 (A0A8C5X0E6), ENSMCSG00000001560.1 (A0A8C5X0S6), ENSMCSG00000002664.1 (A0A8C5X1E7), ENSMCSG00000004117.1 (A0A8C5X2B3), ENSMCSG00000004857.1 (A0A8C5X2T8), ENSMCSG00000006714.1 (A0A8C5X461), ENSMCSG00000009152.1 (A0A8C5X5Y8), ENSMCSG00000011768.1 (A0A8C5X7Q3), ENSMCSG00000012183.1 (A0A8C5X802), ENSMCSG00000014441.1 (A0A8C5X9G0), ENSMCSG00000015745.1 (A0A8C5XAE3)
